A KEGG organism pathway
Organism: Fusarium oxysporum (Eukaryotes > Fungi > Ascomycetes > Sordariomycetes)
Genes are placed on KEGG's reference pathway by orthology. The organism may not use every step.

[Reactions]
* 1-Phosphatidyl-D-myo-inositol => (GlcNAc)1 (Ino-P)1. UDP-N-acetyl-D-glucosamine + 1-Phosphatidyl-D-myo-inositol <=> UDP + G00143 (R05916, EC 2.4.1.198). Catalysed by phosphatidylinositol N-acetylglucosaminyltransferase subunit A: FOXG_00935; phosphatidylinositol N-acetylglucosaminyltransferase subunit Q: FOXG_19535.
* (GlcNAc)1 (Ino-P)1 => (GlcN)1 (Ino-P)1. G00143 + H2O <=> G00144 + Acetate (R05917, EC 3.5.1.89). Catalysed by N-acetylglucosaminylphosphatidylinositol deacetylase: FOXG_11539.
* (GlcN)1 (Ino(acyl)-P)1 (Man)2 <=> (GlcN)1 (Ino(acyl)-P)1 (Man)2 (EtN)1 (P)1. G13128 + Phosphatidylethanolamine <=> G00148 + 1,2-Diacyl-sn-glycerol (R12351, EC 2.7.-.-). Catalysed by GPI ethanolamine phosphate transferase 1: FOXG_04197.
* (GlcN)1 (Ino(acyl)-P)1 (Man)3 (EtN)1 (P)1 => (GlcN)1 (Ino(acyl)-P)1 (Man)3 (EtN)2 (P)2. Phosphatidylethanolamine + G00149 <=> 1,2-Diacyl-sn-glycerol + G13044 (R08107, EC 2.7.-.-). Catalysed by GPI ethanolamine phosphate transferase 2/3 subunit F: FOXG_05139.
* (GlcN)1 (Ino(acyl)-P)1 (Man)3 (EtN)2 (P)2 => (GlcN)1 (Ino(acyl)-P)1 (Man)3 (EtN)3 (P)3. Phosphatidylethanolamine + G13044 <=> 1,2-Diacyl-sn-glycerol + G13152 (R12702, EC 2.7.-.-). Catalysed by GPI ethanolamine phosphate transferase 2/3 subunit F: FOXG_05139; ethanolamine phosphate transferase 2 subunit G: FOXG_10539.
* (GlcN)1 (Ino(acyl)-P)1 (Man)4 (EtN)1 (P)1 + Phosphatidylethanolamine => (GlcN)1 (Ino(acyl)-P)1 (Man)4 (EtN)2 (P)2. Phosphatidylethanolamine + G00140 <=> 1,2-Diacyl-sn-glycerol + G00141 (R05923, EC 2.7.-.-). Catalysed by GPI ethanolamine phosphate transferase 2/3 subunit F: FOXG_05139.
* (GlcN)1 (Ino(acyl)-P)1 (Man)4 (EtN)2 (P)2 + Phosphatidylethanolamine => (GlcN)1 (Ino(acyl)-P)1 (Man)4 (EtN)3 (P)3. Phosphatidylethanolamine + G00141 <=> 1,2-Diacyl-sn-glycerol + G00151 (R05924, EC 2.7.-.-). Catalysed by GPI ethanolamine phosphate transferase 2/3 subunit F: FOXG_05139; ethanolamine phosphate transferase 2 subunit G: FOXG_10539.

The pathway described above: Glycosylphosphatidylinositol (GPI)-anchor biosynthesis - Fusarium oxysporum
KEGG pathway fox00563
Class: Metabolism > Glycan biosynthesis and metabolism
